(4Z,7Z,10Z,13Z,16Z)-docosapentaenoate biosynthesis (6-desaturase) in Ectocarpus fasciculatus
Subsystem of 16bestgem Ectocarpus fasciculatus MALE, a genome-scale metabolic model of Ectocarpus fasciculatus. It holds 10 reactions and 18 genes.

1. RXN-16112
   (7Z,10Z,13Z,16Z)-3-oxodocosatetraenoyl-CoA + NADPH + H+ -> (3R,7Z,10Z,13Z,16Z)-3-hydroxydocosatetraenoyl-CoA + NADP+  (cytosol)
   Genes: (E_fasciculatus_M_contig131_2858_1) or (E_fasciculatus_M_contig3_9810_1)

2. RXN-16113
   (3R,7Z,10Z,13Z,16Z)-3-hydroxydocosatetraenoyl-CoA -> (2E,7Z,10Z,13Z,16Z)-docosapentaenoyl-CoA + H2O  (cytosol)
   Genes: (E_fasciculatus_M_contig42_12891_1) or (E_fasciculatus_M_contig81_17863_1 and E_fasciculatus_M_contig81_17865_1)

3. RXN-16114
   (2E,7Z,10Z,13Z,16Z)-docosapentaenoyl-CoA + NADPH + H+ -> adrenoyl-CoA + NADP+  (cytosol)
   Genes: (E_fasciculatus_M_contig1_402_1) or (E_fasciculatus_M_contig6_15274_1)

4. RXN-17109
   (9Z,12Z,15Z,18Z)-3-oxotetracosatetraenoyl-CoA + NADPH + H+ -> (3R,9Z,12Z,15Z,18Z)-3-hydroxytetracosatetraenoyl-CoA + NADP+  (cytosol)
   Genes: (E_fasciculatus_M_contig131_2858_1) or (E_fasciculatus_M_contig3_9810_1)

5. RXN-17110
   (3R,9Z,12Z,15Z,18Z)-3-hydroxytetracosatetraenoyl-CoA -> (2E,9Z,12Z,15Z,18Z)-tetracosapentaenoyl-CoA + H2O  (cytosol)
   Genes: (E_fasciculatus_M_contig42_12891_1) or (E_fasciculatus_M_contig81_17863_1 and E_fasciculatus_M_contig81_17865_1)

6. RXN-17111
   (2E,9Z,12Z,15Z,18Z)-tetracosapentaenoyl-CoA + NADPH + H+ -> (9Z,12Z,15Z,18Z)-tetracosatetraenoyl-CoA + NADP+  (cytosol)
   Genes: (E_fasciculatus_M_contig1_402_1) or (E_fasciculatus_M_contig6_15274_1)

7. RXN-17112
   dioxygen + (9Z,12Z,15Z,18Z)-tetracosatetraenoyl-CoA + 2 a ferrocytochrome b5 + 2 H+ -> (6Z,9Z,12Z,15Z,18Z)-tetracosapentaenoyl-CoA + 2 H2O + 2 a ferricytochrome b5  (cytosol)
   Genes: E_fasciculatus_M_contig234_7861_1

8. RXN-17113
   (6Z,9Z,12Z,15Z,18Z)-tetracosapentaenoyl-CoA + dioxygen -> (2E,6Z,9Z,12Z,15Z,18Z)-tetracosahexaenoyl-CoA + hydrogen peroxide  (cytosol)
   Genes: (E_fasciculatus_M_contig8_17521_1) or (E_fasciculatus_M_contig84_18042_1) or (E_fasciculatus_M_contig8_17513_1)

9. RXN-17114
   (2E,6Z,9Z,12Z,15Z,18Z)-tetracosahexaenoyl-CoA + H2O -> (3S,6Z,9Z,12Z,15Z,18Z)-3-hydroxytetracosapentaenoyl-CoA  (cytosol)
   Genes: (E_fasciculatus_M_contig169_4888_1) or (E_fasciculatus_M_contig15_3868_1) or (E_fasciculatus_M_contig253_8487_1) or (E_fasciculatus_M_contig26_8655_1) or (E_fasciculatus_M_contig123_2286_1) or (E_fasciculatus_M_contig7_16531_1)

10. rxn07743 (RXN-17116)
   CoA + (6Z,9Z,12Z,15Z,18Z)-3-oxotetracosapentaenoyl-CoA -> (4Z,7Z,10Z,13Z,16Z)-docosapentaenoyl-CoA + acetyl-CoA  (cytosol)
   Genes: (E_fasciculatus_M_contig8_17513_1) or (E_fasciculatus_M_contig2_6427_1) or (E_fasciculatus_M_contig253_8487_1) or (E_fasciculatus_M_contig123_2286_1)